# Lipid metabolism > galactolipid and sulfolipid biosynthesis > UDP-sulfoquinovose:DAG sulfoquinovosyltransferase

Organism: Oryza sativa Kitaake
Source: MapMan bin assignment (PLAZA 5.0)

Genes assigned to this bin (3):
- OsKitaake03g121200
- OsKitaake01g028700
- OsKitaake07g000200

Identifier: 5.3.7
Parent bin: Lipid metabolism > galactolipid and sulfolipid biosynthesis
